NAD biosynthesis in Pseudocitrobacter corydidari

Genome GCF_021172065.1 (Gammaproteobacteria); 9 of 9 orthologous groups present.

- NadB, Aspartate oxidase (COG0029; EC 1.4.3.16): G163CM_RS00455 (WP_015963386.1, 539 aa)
- NadA, Quinolinate synthase (COG0379; EC 2.5.1.72): G163CM_RS10510 (WP_231828361.1, 347 aa)
- NadC, Nicotinate-nucleotide pyrophosphorylase (COG0157; EC 2.4.2.19): G163CM_RS13975 (WP_015965904.1, 297 aa)
- PncB, Nicotinate phosphoribosyltransferase (COG1488; EC 6.3.4.21): G163CM_RS09335 (WP_231827820.1, 400 aa)
- NadD, Nicotinate mononucleotide adenylyltransferase (COG1057; EC 2.7.7.18): G163CM_RS11025 (WP_231828199.1, 213 aa)
- NadE, NAD+ synthase (COG0171; EC 6.3.1.5): G163CM_RS07605 (WP_231827573.1, 275 aa)
- NadR, Nicotinamide mononucleotide adenylyltransferase (COG1056; EC 2.7.7.1): G163CM_RS14660 (WP_108475582.1, 410 aa)
- PncC, Nicotinamide mononucleotide deamidase (COG1546; EC 3.5.1.42): G163CM_RS12965 (WP_231825246.1, 173 aa), G163CM_RS23260 (WP_015963301.1, 165 aa)
- NadR3, Ribosylnicotinamide kinase (COG3172; EC 2.7.1.22): G163CM_RS14660 (WP_108475582.1, 410 aa)
